AGORA2 Proteus vulgaris FDAARGOS 366: Heme synthesis
Organism: Proteus vulgaris FDAARGOS 366
9 reactions and 8 genes.
Reactions are grouped by the subsystem they have in other AGORA2 strains.

1. Ferrochelatase, Cytosol
   Fe2+ + Protoporphyrin => 2 H+ + Protoheme  (cytoplasm)
   Genes: Proteus_vulgaris_FDAARGOS_366__.RAST.CDS.1588

2. Heme O synthase, EC 2.5.1.-
   Farnesyl diphosphate + H2O + Protoheme => Heme O + Diphosphate  (cytoplasm)
   Genes: Proteus_vulgaris_FDAARGOS_366__.RAST.CDS.156

3. glutamate-1-semialdehyde aminotransferase, EC 5.4.3.8
   L-Glutamate 1-semialdehyde <=> 5-Amino-4-oxopentanoate  (cytoplasm)
   Genes: Proteus_vulgaris_FDAARGOS_366__.RAST.CDS.48

4. Porphobilinogen Synthase, EC 4.2.1.24
   2 5-Amino-4-oxopentanoate => 2 H2O + H+ + Porphobilinogen  (cytoplasm)
   Genes: Proteus_vulgaris_FDAARGOS_366__.RAST.CDS.2321

5. Hydroxymethylbilane Synthase, EC 2.5.1.61, 4.3.1.8
   H2O + 4 Porphobilinogen => Hydroxymethylbilane + 4 Ammonium  (cytoplasm)
   Genes: Proteus_vulgaris_FDAARGOS_366__.RAST.CDS.602

6. Uroporphyrinogen-Iii Synthase, EC 4.2.1.75
   Hydroxymethylbilane => H2O + Uroporphyrinogen III  (cytoplasm)
   Genes: Proteus_vulgaris_FDAARGOS_366__.RAST.CDS.603

7. Uroporphyrinogen Decarboxylase (Uroporphyrinogen Iii), EC 4.1.1.37
   4 H+ + Uroporphyrinogen III => 4 CO2 + Coproporphyrinogen III  (cytoplasm)
   Genes: Proteus_vulgaris_FDAARGOS_366__.RAST.CDS.1128

8. Coproporphyrinogen Oxidase (O2 Required), EC 1.3.3.3
   Coproporphyrinogen III + 2 H+ + O2 => 2 CO2 + 2 H2O + Protoporphyrinogen IX  (cytoplasm)
   Genes: Proteus_vulgaris_FDAARGOS_366__.RAST.CDS.1904

9. uroporphyrinogen decarboxylase (uroporphyrinogen I), EC 4.1.1.37
   UroporphyrinogenI + 4 H+ => 4 CO2 + Coproporphyrinogen I  (cytoplasm)
   Genes: Proteus_vulgaris_FDAARGOS_366__.RAST.CDS.1128